Pathway: Cell cycle - Caulobacter - Candidatus Pelagibacter sp. IMCC9063
KEGG pathway pel04112
Organism: Candidatus Pelagibacter sp. IMCC9063 (Prokaryotes > Bacteria > Alphaproteobacteria > Pelagibacter)
Projected from a reference pathway through KEGG orthologs, so not all of it need apply to this organism.
Class: Cellular Processes > Cell growth and death

Interactions and regulation (reference wiring, genes placed by orthology):
- SAR11G3_00322 [dnaA] induces expression of SAR11G3_00928 [dnaB].
- SAR11G3_01242 [lon] inhibits SAR11G3_00705 [ccrM].

Genes:
- SAR11G3_01242: ATP-dependent protease La Type I [K01338; EC 3.4.21.53]
- SAR11G3_01244: ATP-dependent Clp protease proteolytic subunit [K01358; EC 3.4.21.92]
- SAR11G3_00322: chromosomal replication initiator protein DnaA [K02313]
- SAR11G3_00928: replicative DNA helicase [K02314; EC 5.6.2.3]
- SAR11G3_00760: UDP-N-acetylglucosamine--N-acetylmuramyl-(pentapeptide) pyrophosphoryl-undecaprenol N-acetylglucosamine transferase [K02563; EC 2.4.1.227]
- SAR11G3_00749: cell division protein FtsZ [K03531]
- SAR11G3_01243: ATP-dependent Clp protease ATP-binding subunit ClpX [K03544]
- SAR11G3_00758: cell division protein FtsW [K03588; EC 2.4.99.28]
- SAR11G3_00764: hypothetical protein [K03589]
- SAR11G3_00765: cell division protein FtsA [K03590]
- SAR11G3_00843: membrane-associated zinc metalloprotease [K11749; EC 3.4.24.-]
- SAR11G3_00705: modification methylase [K13581; EC 2.1.1.72]
